One subsystem of EMBL GEMs Gordonia rhizosphera NBRC 16068, a genome-scale metabolic model of Gordonia rhizosphera NBRC 16068: 8 reactions and 6 genes.
The model file names no subsystems; reactions are grouped by the subsystem or pathway that their identifiers have in BiGG, VMH, KEGG or MetaCyc, so a group may be only a fragment of its pathway.

1. Murein polymerizing transglycosylase
   2 Undecaprenyl-diphospho-N-acetylmuramoyl-(N-acetylglucosamine)-L-ala-D-glu-meso-2,6-diaminopimeloyl-D-ala-D-ala [cytosol] → 2 H+ [cytosol] + 2 Undecaprenyl diphosphate [cytosol] + Two linked disacharide pentapeptide murein units (uncrosslinked, middle of chain) [periplasm]
   Genes: WP_006331356.1 or WP_006338896.1 or WP_085948747.1 or (WP_006337470.1 and WP_085948747.1)

2. Murein crosslinking transpeptidase 1A:(A2pm->D-ala) (periplasm)
   Two linked disacharide pentapeptide murein units (uncrosslinked, middle of chain) → D-Alanine + Two disacharide linked murein units, pentapeptide crosslinked tetrapeptide (A2pm->D-ala) (middle of chain)  (periplasm)
   Genes: WP_006336359.1 or WP_085948747.1

3. Murein D,D-carboxypeptidase (murein5px4p) (periplasm), EC 3.4.16.4
   H2O + Two disacharide linked murein units, pentapeptide crosslinked tetrapeptide (A2pm->D-ala) (middle of chain) → D-Alanine + Two disacharide linked murein units, tetrapeptide corsslinked tetrapeptide (A2pm->D-ala) (middle of chain)  (periplasm)
   Genes: WP_040529462.1

4. Murein D,D-carboxypeptidase (murein5p5p) (periplasm), EC 3.4.16.4
   H2O + Two linked disacharide pentapeptide murein units (uncrosslinked, middle of chain) → D-Alanine + Two linked disacharide pentapeptide and tetrapeptide murein units (uncrosslinked, middle of chain)  (periplasm)
   Genes: WP_040529462.1

5. Murein D,D-carboxypeptidase (murein5p4p) (periplasm), EC 3.4.16.4
   H2O + Two linked disacharide pentapeptide and tetrapeptide murein units (uncrosslinked, middle of chain) → D-Alanine + Two linked disacharide tetrapeptide murein units (uncrosslinked, middle of chain)  (periplasm)
   Genes: WP_040529462.1

6. Murein polymerizing transglycosylase 2 (three linked units)
   Undecaprenyl-diphospho-N-acetylmuramoyl-(N-acetylglucosamine)-L-ala-D-glu-meso-2,6-diaminopimeloyl-D-ala-D-ala [cytosol] + Two linked disacharide pentapeptide murein units (uncrosslinked, middle of chain) [periplasm] → H+ [cytosol] + Undecaprenyl diphosphate [cytosol] + Three linked disacharide pentapeptide murein units (uncrosslinked, middle of chain) [periplasm]
   Genes: WP_085948747.1 or (WP_006337470.1 and WP_085948747.1)

7. Murein crosslinking transpeptidase 1A:(A2pm->D-ala) (periplasm)
   Three linked disacharide pentapeptide murein units (uncrosslinked, middle of chain) → 2 D-Alanine + Three disacharide linked murein units (pentapeptide crosslinked tetrapeptide (A2pm->D-ala) tetrapeptide corsslinked tetrapeptide (A2pm->D-ala)) (middle of chain)  (periplasm)
   Genes: WP_006336359.1 or WP_085948747.1

8. Murein D,D-carboxypeptidase (murein5px4px4p) (periplasm), EC 3.4.16.4
   H2O + Three disacharide linked murein units (pentapeptide crosslinked tetrapeptide (A2pm->D-ala) tetrapeptide corsslinked tetrapeptide (A2pm->D-ala)) (middle of chain) → D-Alanine + Three disacharide linked murein units (tetrapeptide crosslinked tetrapeptide (A2pm->D-ala) & tetrapeptide corsslinked tetrapeptide (A2pm->D-ala)) (middle of chain)  (periplasm)
   Genes: WP_040529462.1

Subsystem: Murein Biosynthesis